Organism: Cordyceps fumosorosea ARSEF 2679. Proteins placed by automatic annotation (unreviewed entries).

Other members. Genes: ISF_05310 (A0A167V797)

Pathway: xylan degradation (glycan degradation) in Cordyceps fumosorosea ARSEF 2679.
